# Protein biosynthesis > ribosome biogenesis > large ribosomal subunit (LSU) > LSU proteome > component RPP3

Organism: Lotus japonicus
Source: MapMan bin assignment (PLAZA 5.0)

Genes assigned to this bin (2):
- Lj6g0003516
- Lj4g0022898

Identifier: 17.1.2.1.48
Parent bin: Protein biosynthesis > ribosome biogenesis > large ribosomal subunit (LSU) > LSU proteome
